Pathway: Other types of O-glycan biosynthesis - Prescottella equi
KEGG pathway req00514
Organism: Prescottella equi (Prokaryotes > Bacteria > Actinomycetota > Prescottella)
Derived from the reference map by orthology, which does not show that the pathway is active here.
Class: Metabolism > Glycan biosynthesis and metabolism

O-linked glycosylation is the attachment of monosaccharides to the hydroxyl groups of amino acids, mostly serine and threonine, and is found in eukaryotes, archaea and bacteria. O-glycans exhibit diverse types of modifications where the innermost monosaccharide is N-acetylgalactosamine (map00512), mannose in mammals (map00515), and others (this map) including N-acetylglucosamine, fucose, glucose, galactose, mannose in yeast and arabinose in plants.

## Reactions
  Dolichyl phosphate D-mannose + [Protein]-L-serine <=> Dolichyl phosphate + G13027 (R07620, EC 2.4.1.109). Catalysed by dolichyl-phosphate-mannose-protein mannosyltransferase: REQ_11950.
